L-serine biosynthesis in Pseudonocardia broussonetiae

Class: Amino-acid biosynthesis. Proteins placed by automatic annotation (unreviewed entries).

Sub-pathway: L-serine from 3-phospho-D-glycerate
Step 1 of 3: phosphoglycerate dehydrogenase (EC 1.1.1.95); 2-oxoglutarate reductase (EC 1.1.1.399). Genes: HOP40_15080 (A0A6M6JG37)
  (2R)-3-phosphoglycerate + NAD(+) = 3-phosphooxypyruvate + NADH + H(+) [RHEA:12641]
  (R)-2-hydroxyglutarate + NAD(+) = 2-oxoglutarate + NADH + H(+) [RHEA:49612]
Step 2 of 3: phosphoserine transaminase (EC 2.6.1.52). Genes: serC (HOP40_04815, A0A6M6JDT9)
  O-phospho-L-serine + 2-oxoglutarate = 3-phosphooxypyruvate + L-glutamate [RHEA:14329]
  4-(phosphooxy)-L-threonine + 2-oxoglutarate = (R)-3-hydroxy-2-oxo-4-phosphooxybutanoate + L-glutamate [RHEA:16573]
Step 3 of 3: phosphoserine phosphatase (EC 3.1.3.3). Genes: serB (HOP40_01865, A0A6M6JB06)
  O-phospho-L-serine + H2O = L-serine + phosphate [RHEA:21208]
  O-phospho-D-serine + H2O = D-serine + phosphate [RHEA:24873]
